Polypeptide chain elongation in Iodobacter ciconiae

Class: Protein biosynthesis. Proteins placed by automatic annotation (unreviewed entries).

Other members. Genes: efp (EJO50_16430, A0A3S8ZXQ2)
